Tyrosine metabolism in Cellulophaga lytica DSM 7489
Subsystem of EMBL GEMs Cellulophaga lytica DSM 7489, a genome-scale metabolic model of Cellulophaga lytica DSM 7489. It holds 7 reactions and 4 genes.
The model file names no subsystems; reactions are grouped by the subsystem or pathway that their identifiers have in BiGG, VMH, KEGG or MetaCyc, so a group may be only a fragment of its pathway.

reaction | equation | compartment | EC | gene rule | PMID
4 Hydroxyphenylpyruvateoxygen oxidoreductase | 3-(4-Hydroxyphenyl)pyruvate + O2 -> CO2 + Homogentisate | cytosol | 1.13.11.27 | hppD | -
Homogentisateoxygen 1 2 oxidoreductase  decyclizing | O2 + Homogentisate -> H+ + 4 Maleylacetoacetate | cytosol | 1.13.11.5 | CELLY_RS04360 | -
Maleylacetoacetate isomerase | 4 Maleylacetoacetate -> 4 Fumarylacetoacetate | cytosol | 5.2.1.2 | - | -
Fumarylacetoacetase | H2O + 4 Fumarylacetoacetate -> Acetoacetate + Fumarate + H+ | cytosol | 3.7.1.2 | fahA | -
4 carboxy 2 hydroxymuconate 6 semialdehyde dehydrogenase | H2O + Nicotinamide adenine dinucleotide + 2-Hydroxy-5-carboxymethylmuconate-Semialdehyde -> 2 H+ + Nicotinamide adenine dinucleotide - reduced + 5-Carboxymethyl-2-hydroxymuconate | cytosol | 1.2.1.60 | - | -
2-hydroxyhepta-2,4-diene-1,7-dioate isomerase | 2-Hydroxyhepta-2-4-dienedioate <-> 2-Oxohept-3-ene-1,7-dioate | cytosol | - | CELLY_RS02435 | -
2-oxo-hept-3-ene-1,7-dioate hydratase | H2O + 2-Oxohept-3-ene-1,7-dioate -> 2,4-Dihydroxyhept-2-enedioate | cytosol | 4.2.1.- | - | -